One subsystem of EMBL GEMs Tropicimonas isoalkanivorans DSM 19548, a genome-scale metabolic model of Tropicimonas isoalkanivorans DSM 19548: 131 reactions and 105 genes.
The model file names no subsystems; reactions are grouped by the subsystem or pathway that their identifiers have in BiGG, VMH, KEGG or MetaCyc, so a group may be only a fragment of its pathway.

- Chorismate + L-Glutamine => 4-amino-4-deoxychorismate + L-Glutamate in the cytosol. 4-amino-4-deoxychorismate synthase (EC 2.6.1.85), no gene assigned.
- 4-amino-4-deoxychorismate => 4-Aminobenzoate + H+ + Pyruvate in the cytosol. 4-aminobenzoate synthase (EC 4.1.3.38), encoded by WP_093359254.1.
- 4-Aminobenzoate + 6-hydroxymethyl-dihydropterin pyrophosphate => Dihydropteroate + Diphosphate in the cytosol. Dihydropteroate synthase (EC 2.5.1.15), encoded by WP_093362048.1.
- ATP + Dihydropteroate + L-Glutamate => ADP + 7,8-Dihydrofolate + H+ + Phosphate in the cytosol. Dihydrofolate synthase (EC 6.3.2.17), encoded by WP_093362131.1.
- 7,8-Dihydrofolate + H+ + Nicotinamide adenine dinucleotide phosphate - reduced <=> Nicotinamide adenine dinucleotide phosphate + 5,6,7,8-Tetrahydrofolate in the cytosol. Dihydrofolate reductase (EC 1.5.1.3), no gene assigned.
- ATP + L-Cysteine + L-Glutamate => ADP + Gamma-L-Glutamyl-L-cysteine + H+ + Phosphate in the cytosol. Gamma-glutamylcysteine synthetase (EC 6.3.2.2), no gene assigned.
- ATP + Gamma-L-Glutamyl-L-cysteine + Glycine => ADP + Reduced glutathione + H+ + Phosphate in the cytosol. Glutathione synthetase (EC 6.3.2.3), encoded by WP_093360636.1.
- Formaldehyde + Reduced glutathione <=> Hydroxymethylglutathione in the cytosol. Formaldehyde glutathione ligase (spontaneous) (EC 4.4.1.22), spontaneous (no gene).
- Hydroxymethylglutathione + Nicotinamide adenine dinucleotide <=> S-Formylglutathione + H+ + Nicotinamide adenine dinucleotide - reduced in the cytosol. Formaldehyde dehydrogenase (EC 1.1.1, 1.1.1.284), encoded by WP_093362123.1.
- S-Formylglutathione + H2O => Formate + Reduced glutathione + H+ in the cytosol. S-Formylglutathione hydralase (EC 3.1.2.12), encoded by WP_093362128.1.
- Oxidized glutathione + H+ + Nicotinamide adenine dinucleotide phosphate - reduced <=> 2 Reduced glutathione + Nicotinamide adenine dinucleotide phosphate in the cytosol. Glutathione oxidoreductase (EC 1.8.1.7), encoded by WP_093359469.1 or WP_093360709.1.
- ATP + L-Glutamate + TRNA (Glu) => AMP + L-Glutamyl-tRNA(Glu) + Diphosphate in the cytosol. Glutamyl-tRNA synthetase (EC 6.1.1.24), encoded by WP_093359402.1 or WP_093359647.1.
- L-Glutamyl-tRNA(Glu) + H+ + Nicotinamide adenine dinucleotide phosphate - reduced => L-Glutamate 1-semialdehyde + Nicotinamide adenine dinucleotide phosphate + TRNA (Glu) in the cytosol. Glutamyl-tRNA reductase (EC 1.2.1.70), no gene assigned.
- L-Glutamate 1-semialdehyde <=> 5-Amino-4-oxopentanoate in the cytosol. Glutamate-1-semialdehyde aminotransferase (EC 5.4.3.8), no gene assigned.
- 2 5-Amino-4-oxopentanoate => H+ + 2 H2O + Porphobilinogen in the cytosol. Porphobilinogen synthase (EC 4.2.1.24), encoded by WP_093359221.1.
- H2O + 4 Porphobilinogen => Hydroxymethylbilane + 4 Ammonium in the cytosol. Hydroxymethylbilane synthase (EC 4.3.1.8), encoded by WP_093363040.1.
- Hydroxymethylbilane => H2O + Uroporphyrinogen III in the cytosol. Uroporphyrinogen-III synthase (EC 4.2.1.75), encoded by WP_093361381.1.
- 2 S-Adenosyl-L-methionine + Uroporphyrinogen III => 2 S-Adenosyl-L-homocysteine + Dihydrosirohydrochlorin + H+ in the cytosol. Uroporphyrinogen methyltransferase (EC 2.1.1.107), encoded by WP_093358669.1 or WP_093359702.1 or WP_093361381.1.
- Dihydrosirohydrochlorin + Nicotinamide adenine dinucleotide => H+ + Nicotinamide adenine dinucleotide - reduced + Sirohydrochlorin in the cytosol. Sirohydrochlorin dehydrogenase (NAD) (EC 1.3.1.76), encoded by WP_093358669.1 or WP_093359702.1.
- Fe2+ + Sirohydrochlorin => 3 H+ + Siroheme in the cytosol. Sirohydrochlorin ferrochelatase (EC 4.99.1.4), encoded by WP_093358669.1 or WP_093359702.1.
- 4 H+ + Uroporphyrinogen III => 4 CO2 + Coproporphyrinogen III in the cytosol. Uroporphyrinogen decarboxylase (uroporphyrinogen III) (EC 4.1.1.37), encoded by WP_093363041.1.
- Coproporphyrinogen III + 2 H+ + O2 => 2 CO2 + 2 H2O + Protoporphyrinogen IX in the cytosol. Coproporphyrinogen oxidase (O2 required) (EC 1.3.3.3), encoded by WP_093361541.1 or WP_093363044.1.
- 1.5 O2 + Protoporphyrinogen IX => 3 H2O + Protoporphyrin in the cytosol. Protoporphyrinogen oxidase (aerobic) (EC 1.3.3.4), encoded by WP_093359071.1 or WP_093361546.1.
- Fe2+ + Protoporphyrin => 2 H+ + Protoheme in the cytosol. Ferrochelatase (EC 4.99.1.1), encoded by WP_093361466.1.
- Farnesyl diphosphate + H2O + Protoheme => Heme O + Diphosphate in the cytosol. Heme O synthase (EC 2.5.1.-), encoded by WP_093360511.1.
- 2 S-Adenosyl-L-methionine + Coproporphyrinogen III => 2 CO2 + 2 5'-Deoxyadenosine + 2 L-Methionine + Protoporphyrinogen IX in the cytosol. Oxygen Independent coproporphyrinogen-III oxidase (EC 1.3.99.22), encoded by WP_093361541.1 or WP_093362876.1.
- 5'-Deoxyadenosine + H2O => 5'-deoxyribose + Adenine in the cytosol. 5'-deoxyadenosine nuclosidase, no gene assigned.
- L-Glutamate + 2-Oxo-3-hydroxy-4-phosphobutanoate <=> 2-Oxoglutarate + O-Phospho-4-hydroxy-L-threonine in the cytosol. O-Phospho-4-hydroxy-L-threonine:2-oxoglutarate aminotransferase (EC 2.6.1.52), no gene assigned.
- H2O + O-Phospho-4-hydroxy-L-threonine => 4-Hydroxy-L-threonine + Phosphate in the cytosol. 4-Hydroxy-L-threonine synthase (EC 4.2.3.1), encoded by WP_093360515.1.
- 4-Hydroxy-L-threonine + ATP => ADP + H+ + O-Phospho-4-hydroxy-L-threonine in the cytosol. 4-Hydroxy-L-threonine kinase (EC 2.7.1), no gene assigned.
- 1-deoxy-D-xylulose 5-phosphate + Nicotinamide adenine dinucleotide + O-Phospho-4-hydroxy-L-threonine => CO2 + H+ + 2 H2O + Nicotinamide adenine dinucleotide - reduced + Pyridoxine 5'-phosphate + Phosphate in the cytosol. Pyridoxine 5'-phosphate synthase, encoded by WP_093361645.1 or (WP_093359068.1 and WP_093361590.1).
- O2 + Pyridoxine 5'-phosphate => Hydrogen peroxide + Pyridoxal 5'-phosphate in the cytosol. Pyridoxine 5'-phosphate oxidase (EC 1.4.3.5), encoded by WP_093359099.1.
- D-Alanine + Pyridoxal 5'-phosphate => Pyridoxamine 5'-phosphate + Pyruvate in the cytosol. D-alanine transaminase, encoded by WP_093362848.1.
- H2O + Pyridoxamine 5'-phosphate => Phosphate + Pyridoxamine in the cytosol. Hypothetical enyme (EC 3.1.3.74), no gene assigned.
- H2O + O2 + Pyridoxamine 5'-phosphate => Hydrogen peroxide + Ammonium + Pyridoxal 5'-phosphate in the cytosol. Pyridoxamine 5'-phosphate oxidase (EC 1.4.3.5), encoded by WP_093359099.1.
- L-Alanine + Pyridoxal 5'-phosphate => Pyridoxamine 5'-phosphate + Pyruvate in the cytosol. Alanine transaminase, encoded by WP_093362848.1.
- Dethiobiotin + 2 Sulfur <=> Biotin + Hydrogen sulfide in the cytosol. Biotin synthase (EC 2.8.1.6), no gene assigned.
- GTP + H2O => Cyclic pyranopterin monophosphate + Diphosphate in the cytosol. Cyclic pyranopterin monophosphate synthase (EC 4.1.99.18), encoded by WP_093359114.1 and WP_093359979.1.
- Cyclic pyranopterin monophosphate + Cu2+ + 2 MoaD Protein with thiocarboxylate => 5 H+ + 2 MoaD Protein with carboxylate + Molybdopterin in the cytosol. Molybdopterin synthase, encoded by WP_093361890.1 and WP_093361923.1.
- ATP + H+ + MoaD Protein with carboxylate => MoaD Protein with bound AMP + Diphosphate in the cytosol. Molybdopterin synthase sulfurylase, no gene assigned.
- IscS with bound sulfur + MoaD Protein with bound AMP + Nicotinamide adenine dinucleotide - reduced => AMP + IscS sulfur acceptor protein + MoaD Protein with thiocarboxylate + Nicotinamide adenine dinucleotide in the cytosol. MoaD sulfuration (nadh, assumed), no gene assigned.
- L-Cysteine + IscS sulfur acceptor protein => L-Alanine + IscS with bound sulfur in the cytosol. ISC Cysteine desulfuration, encoded by WP_093360033.1.
- [2Fe-1S] desulfurated iron-sulfur cluster + IscS with bound sulfur + IscU scaffold protein => 4 H+ + IscS sulfur acceptor protein + IscU with bound [2Fe-2S] cluster in the cytosol. ISC [2Fe-2S] regeneration, encoded by WP_093360032.1 and WP_093360033.1.
- Flavin adenine dinucleotide reduced + 2 Fe2+ + 2 IscS with bound sulfur + IscU with bound [2Fe-2S] cluster => Flavin adenine dinucleotide oxidized + 6 H+ + 2 IscS sulfur acceptor protein + IscU with two bound [2Fe-2S] clusters in the cytosol. ISC [2Fe-2S] Synthesis II, encoded by WP_093360032.1 and WP_093360033.1.
- Flavin adenine dinucleotide reduced + 2 H+ + IscU with two bound [2Fe-2S] clusters => Flavin adenine dinucleotide oxidized + IscU with bound [4Fe-4S] cluster in the cytosol. ISC [4Fe-4S] Reduction, encoded by WP_093360032.1 and WP_093360033.1.
- 4 H+ + IscU with bound [4Fe-4S] cluster => [4Fe-4S] iron-sulfur cluster + IscU scaffold protein in the cytosol. ISC [4Fe-4S] Transfer, encoded by WP_093360032.1 and WP_093360033.1.
- 2 [4Fe-4S] iron-sulfur cluster + 2 H+ + Hydrogen peroxide => 2 [3Fe-4S] damaged iron-sulfur cluster + 2 Fe3+ + 2 H2O in the cytosol. Iron-sulfur cluster damage (peroxide, spontaneous), spontaneous (no gene).
- [3Fe-4S] damaged iron-sulfur cluster + Fe2+ => [4Fe-4S] iron-sulfur cluster in the cytosol. Iron-sulfur cluster repair, encoded by WP_093363062.1.
- [4Fe-4S] iron-sulfur cluster + 2 S-Adenosyl-L-methionine + H+ + Nicotinamide adenine dinucleotide + Octanoate (protein bound) => [2Fe-2S] iron-sulfur cluster + 2 5'-Deoxyadenosine + 2 Fe2+ + Lipoate (protein bound) + 2 L-Methionine + Nicotinamide adenine dinucleotide - reduced in the cytosol. Lipoate synthase, encoded by WP_093359282.1.
- [2Fe-2S] iron-sulfur cluster + S-Adenosyl-L-methionine + Dethiobiotin => [2Fe-1S] desulfurated iron-sulfur cluster + Biotin + 5'-Deoxyadenosine + H+ + L-Methionine in the cytosol. Biotin synthase, no gene assigned.
- [2Fe-1S] desulfurated iron-sulfur cluster + ATP + H2O + SufBCD scaffold complex + SufSE with bound sulfur => ADP + 5 H+ + Phosphate + SufBCD with bound [2Fe-2S] cluster + SufSE sulfur acceptor complex in the cytosol. SUF [2Fe-2S] regeneration, encoded by WP_093358266.1 and WP_093360621.1 and WP_093360624.1 and WP_093360625.1 and WP_093360628.1.
- ATP + Flavin adenine dinucleotide reduced + 2 Fe2+ + H2O + SufBCD with bound [2Fe-2S] cluster + 2 SufSE with bound sulfur => ADP + Flavin adenine dinucleotide oxidized + 7 H+ + Phosphate + SufBCD with two bound [2Fe-2S] clusters + 2 SufSE sulfur acceptor complex in the cytosol. SUF [2Fe-2S] Synthesis II, no gene assigned.
- Flavin adenine dinucleotide reduced + 2 H+ + SufBCD with two bound [2Fe-2S] clusters => Flavin adenine dinucleotide oxidized + SufBCD with bound [4Fe-4S] cluster in the cytosol. SUF [4Fe-4S] Reduction, encoded by WP_093360624.1 and WP_093360625.1 and WP_093360628.1.
- 4 H+ + SufBCD with bound [4Fe-4S] cluster => [4Fe-4S] iron-sulfur cluster + SufBCD scaffold complex in the cytosol. SUF [4Fe-4S] Transfer, encoded by WP_093359695.1 and WP_093360624.1 and WP_093360625.1 and WP_093360628.1.
- L-Cysteine + SufSE sulfur acceptor complex => L-Alanine + SufSE with bound sulfur in the cytosol. SUF Cysteine desulfuration, encoded by WP_093358266.1 and WP_093360621.1.
- 4 H+ + SufBCD with bound [2Fe-2S] cluster => [2Fe-2S] iron-sulfur cluster + SufBCD scaffold complex in the cytosol. SUF [2Fe-2S] Transfer, encoded by WP_093359695.1 and WP_093360624.1 and WP_093360625.1 and WP_093360628.1.
- 4 H+ + IscU with bound [2Fe-2S] cluster => [2Fe-2S] iron-sulfur cluster + IscU scaffold protein in the cytosol. ISC [2Fe-2S] Transfer, encoded by WP_093360032.1 and WP_093360033.1.
- ATP + H+ + Molybdopterin => Adenylated molybdopterin + Diphosphate in the cytosol. Molybdopterin adenylyltransferase (EC 2.7.7.75), encoded by WP_093361875.1.
- Molybdenum cofactor + Adenylated molybdopterin => AMP + Bis-molybdenum cofactor + Cu2+ in the cytosol. Bis-molybdenum cofactor synthase, encoded by WP_093359115.1 or WP_093359370.1.
- Bis-molybdenum cofactor + GTP + H+ => Bis-molybdopterin mono-guanine dinucleotide + Diphosphate in the cytosol. Bis-molybdopterin guanine dinucleotide synthase (single GDP), encoded by WP_093358442.1 or WP_093358444.1 or WP_093358446.1 or (WP_093358444.1 and WP_093358446.1).
- Bis-molybdopterin mono-guanine dinucleotide + GTP + H+ => Bis-molybdopterin guanine dinucleotide + Diphosphate in the cytosol. Bis-molybdopterin guanine dinucleotide synthase, encoded by WP_093358442.1 or WP_093358444.1 or WP_093358446.1 or (WP_093358444.1 and WP_093358446.1).
- 2 H+ + Molybdate + Adenylated molybdopterin => AMP + Cu2+ + H2O + Molybdenum cofactor in the cytosol. Molybdenum cofactor synthase, encoded by WP_093359115.1 or WP_093359370.1.
- D-Ribulose 5-phosphate => 3,4-dihydroxy-2-butanone 4-phosphate + Formate + H+ in the cytosol. 3,4-Dihydroxy-2-butanone-4-phosphate synthase (EC 4.1.99.12), encoded by WP_093361195.1 or WP_093361308.1.
- 4-(1-D-Ribitylamino)-5-aminouracil + 3,4-dihydroxy-2-butanone 4-phosphate => 6,7-Dimethyl-8-(1-D-ribityl)lumazine + 2 H2O + Phosphate in the cytosol. Riboflavin synthase (EC 2.5.1.78), encoded by WP_093360868.1 and WP_093361309.1.
- 2 6,7-Dimethyl-8-(1-D-ribityl)lumazine => 4-(1-D-Ribitylamino)-5-aminouracil + Riboflavin in the cytosol. Riboflavin synthase (EC 2.5.1.9), encoded by WP_093360868.1 or WP_093361309.1 or (WP_093360868.1 and WP_093361309.1).
- ATP + Riboflavin => ADP + FMN + H+ in the cytosol. Riboflavin kinase (EC 2.7.1.26), encoded by WP_093362504.1.
- ATP + FMN + H+ => Flavin adenine dinucleotide oxidized + Diphosphate in the cytosol. FMN adenylyltransferase (EC 2.7.7.2), encoded by WP_093362504.1.
- FMN + H+ + Nicotinamide adenine dinucleotide - reduced => Reduced FMN + Nicotinamide adenine dinucleotide in the cytosol. FMN reductase (EC 1.5.1.42), encoded by WP_093358868.1 or WP_093359787.1.
- FMN + H+ + Nicotinamide adenine dinucleotide phosphate - reduced => Reduced FMN + Nicotinamide adenine dinucleotide phosphate in the cytosol. FMN reductase (EC 1.5.1.39), encoded by WP_093359787.1.
- ATP + 1-deoxy-D-xylulose => ADP + 1-deoxy-D-xylulose 5-phosphate + H+ in the cytosol. 1-Deoxy-D-xylulose kinase (EC 2.7.1), encoded by WP_093359920.1.
- 1-deoxy-D-xylulose 5-phosphate + H+ + Nicotinamide adenine dinucleotide phosphate - reduced => 2-C-methyl-D-erythritol 4-phosphate + Nicotinamide adenine dinucleotide phosphate in the cytosol. 1-deoxy-D-xylulose reductoisomerase (EC 1.1.1.267), encoded by WP_093360889.1.
- 2-C-methyl-D-erythritol 4-phosphate + CTP + H+ => 4-(cytidine 5'-diphospho)-2-C-methyl-D-erythritol + Diphosphate in the cytosol. 2-C-methyl-D-erythritol 4-phosphate cytidylyltransferase (EC 2.7.7.60), no gene assigned.
- 4-(cytidine 5'-diphospho)-2-C-methyl-D-erythritol + ATP => 2-phospho-4-(cytidine 5'-diphospho)-2-C-methyl-D-erythritol + ADP + H+ in the cytosol. 4-(cytidine 5'-diphospho)-2-C-methyl-D-erythritol kinase (EC 2.7.1.148), encoded by WP_093361918.1.
- 2-phospho-4-(cytidine 5'-diphospho)-2-C-methyl-D-erythritol => 2-C-methyl-D-erythritol 2,4-cyclodiphosphate + CMP in the cytosol. 2-C-methyl-D-erythritol 2,4-cyclodiphosphate synthase (EC 4.6.1.12), encoded by WP_093358931.1.
- 2-C-methyl-D-erythritol 2,4-cyclodiphosphate + Nicotinamide adenine dinucleotide - reduced => 1-hydroxy-2-methyl-2-(E)-butenyl 4-diphosphate + H2O + Nicotinamide adenine dinucleotide in the cytosol. 2C-methyl-D-erythritol 2,4 cyclodiphosphate dehydratase, encoded by WP_093359174.1.
- H+ + 1-hydroxy-2-methyl-2-(E)-butenyl 4-diphosphate + Nicotinamide adenine dinucleotide - reduced => Dimethylallyl diphosphate + H2O + Nicotinamide adenine dinucleotide in the cytosol. 1-hydroxy-2-methyl-2-(E)-butenyl 4-diphosphate reductase (dmpp) (EC 1.17.1.2), encoded by WP_093360754.1 or WP_093362306.1.
- Dimethylallyl diphosphate + Isopentenyl diphosphate => Geranyl diphosphate + Diphosphate in the cytosol. Dimethylallyltranstransferase (EC 2.5.1.1), encoded by WP_093361420.1 or WP_093361862.1.
- Geranyl diphosphate + Isopentenyl diphosphate => Farnesyl diphosphate + Diphosphate in the cytosol. Geranyltranstransferase (EC 2.5.1.10), encoded by WP_093361420.1 or WP_093361862.1.
- Farnesyl diphosphate + 5 Isopentenyl diphosphate => All-trans-Octaprenyl diphosphate + 5 Diphosphate in the cytosol. Octaprenyl pyrophosphate synthase (EC 2.5.1.90), encoded by WP_093361862.1.
- 1,4-Dihydroxy-2-naphthoate + All-trans-Octaprenyl diphosphate => 2-Demethylmenaquinone 8 + CO2 + H+ + Diphosphate in the cytosol. 1,4-dihydroxy-2-naphthoate octaprenyltransferase, no gene assigned.
- 2-Demethylmenaquinone 8 + S-Adenosyl-L-methionine => S-Adenosyl-L-homocysteine + H+ + Menaquinone 8 in the cytosol. S-adenosylmethione:2-demethylmenaquinone methyltransferase, encoded by WP_093358571.1 or WP_093362722.1.
- 1,4-Dihydroxy-2-naphthoate + H+ + All-trans-Octaprenyl diphosphate => 2-Demethylmenaquinol 8 + CO2 + Diphosphate in the cytosol. 1,4-dihydroxy-2-naphthoate octaprenyltransferase (EC 2.5.1.74), no gene assigned.
- 2-Demethylmenaquinol 8 + S-Adenosyl-L-methionine => S-Adenosyl-L-homocysteine + H+ + Menaquinol 8 in the cytosol. S-adenosylmethione:2-demthylmenaquinole methyltransferase (menaquinone 8) (EC 2.1.1.163), encoded by WP_093362722.1.
- 4-Hydroxybenzoate + All-trans-Octaprenyl diphosphate => 3-Octaprenyl-4-hydroxybenzoate + Diphosphate in the cytosol. Hydroxybenzoate octaprenyltransferase (EC 2.5.1.39), encoded by WP_093361887.1.
- 3-Octaprenyl-4-hydroxybenzoate + H+ => 2-Octaprenylphenol + CO2 in the cytosol. Octaprenyl-hydroxybenzoate decarboxylase (EC 4.1.1.98), no gene assigned.
- 2-Octaprenylphenol + 0.5 O2 => 2-Octaprenyl-6-hydroxyphenol in the cytosol. 2-Octaprenylphenol hydroxylase, encoded by WP_093362721.1.
- Farnesyl diphosphate + 8 Isopentenyl diphosphate => 8 Diphosphate + Undecaprenyl diphosphate in the cytosol. Undecaprenyl diphosphate synthase (EC 2.5.1, 2.5.1.31, 2.5.1.), encoded by WP_093360887.1.
- Isopentenyl diphosphate <=> Dimethylallyl diphosphate in the cytosol. Isopentenyl-diphosphate D-isomerase (EC 5.3.3.2), encoded by WP_093362290.1.
- H+ + 1-hydroxy-2-methyl-2-(E)-butenyl 4-diphosphate + Nicotinamide adenine dinucleotide - reduced => H2O + Isopentenyl diphosphate + Nicotinamide adenine dinucleotide in the cytosol. 1-hydroxy-2-methyl-2-(E)-butenyl 4-diphosphate reductase (ipdp) (EC 1.17.1.2), encoded by WP_093360754.1 or WP_093362306.1.
- D-Erythrose 4-phosphate + H2O + Nicotinamide adenine dinucleotide <=> 4-Phospho-D-erythronate + 2 H+ + Nicotinamide adenine dinucleotide - reduced in the cytosol. Erythrose 4-phosphate dehydrogenase (EC 1.2.1.72), encoded by WP_093360742.1.
- 4-Phospho-D-erythronate + Nicotinamide adenine dinucleotide <=> H+ + Nicotinamide adenine dinucleotide - reduced + 2-Oxo-3-hydroxy-4-phosphobutanoate in the cytosol. Erythronate 4-phosphate (4per) dehydrogenase (EC 1.1.1.290), no gene assigned.
- Flavin adenine dinucleotide oxidized + H+ + Nicotinamide adenine dinucleotide - reduced => Flavin adenine dinucleotide reduced + Nicotinamide adenine dinucleotide in the cytosol. FAD reductase (EC 1.5.1.45), encoded by WP_093359645.1.
- ATP + GDP => AMP + H+ + Guanosine 3',5'-bis(diphosphate) in the cytosol. GDP diphosphokinase (EC 2.7.6.5), encoded by WP_093362309.1.
- H2O + Guanosine 3',5'-bis(diphosphate) => GDP + Diphosphate in the cytosol. Guanosine-3',5'-bis(diphosphate) 3'-diphosphatase (EC 3.1.7.2), encoded by WP_093362309.1.
- Reduced glutathione + H2O => Cys-Gly + L-Glutamate in the periplasm. Glutathione hydralase (periplasmic) (EC 3.4.19, 3.4.19.13), no gene assigned.
- GTP + H2O => 2-Amino-4-hydroxy-6-(erythro-1,2,3-trihydroxypropyl)dihydropteridine triphosphate + Formate + H+ in the cytosol. GTP cyclohydrolase I (EC 3.5.4.16), encoded by WP_093362084.1.
- 2-Amino-4-hydroxy-6-(erythro-1,2,3-trihydroxypropyl)dihydropteridine triphosphate + H2O => Dihydroneopterin monophosphate + H+ + Diphosphate in the cytosol. Dihydroneopterin triphosphate pyrophosphatase (EC 3.6.1.67), encoded by WP_007803450.1 or WP_093361453.1 or WP_093361479.1 or WP_093361613.1 or WP_093362177.1 or WP_093362867.1.
- Dihydroneopterin monophosphate + H2O => Dihydroneopterin + Phosphate in the cytosol. Dihydroneopterin monophosphate dephosphorylase (EC 3.6.1.-), encoded by WP_007803450.1 or WP_093359819.1 or WP_093361613.1 or WP_093362177.1 or WP_093362867.1.
- Dihydroneopterin <=> 6-hydroxymethyl dihydropterin + Glycolaldehyde in the cytosol. Dihydroneopterin aldolase reversible (EC 4.1.2.25), encoded by WP_093362047.1 or WP_093362211.1.
- 6-hydroxymethyl dihydropterin + ATP => 6-hydroxymethyl-dihydropterin pyrophosphate + AMP + H+ in the cytosol. 6-hydroxymethyl-dihydropterin pyrophosphokinase (EC 2.7.6.3), encoded by WP_093362353.1.
- GTP + 3 H2O => 2,5-Diamino-6-(ribosylamino)-4-(3H)-pyrimidinone 5'-phosphate + Formate + 2 H+ + Diphosphate in the cytosol. GTP cyclohydrolase II (25drapp) (EC 3.5.4.25), encoded by WP_093361195.1 or WP_093361308.1.
- 2,5-Diamino-6-(ribosylamino)-4-(3H)-pyrimidinone 5'-phosphate + H+ + H2O => 5-Amino-6-(5'-phosphoribosylamino)uracil + Ammonium in the cytosol. Diaminohydroxyphosphoribosylaminopryrimidine deaminase (25drapp) (EC 3.5.4.26), encoded by WP_093361000.1.
- 5-Amino-6-(5'-phosphoribosylamino)uracil + H+ + Nicotinamide adenine dinucleotide phosphate - reduced => 5-Amino-6-(5'-phosphoribitylamino)uracil + Nicotinamide adenine dinucleotide phosphate in the cytosol. 5-amino-6-(5-phosphoribosylamino)uracil reductase (EC 1.1.1.193), encoded by WP_093361000.1.
- 5-Amino-6-(5'-phosphoribitylamino)uracil + H2O => 4-(1-D-Ribitylamino)-5-aminouracil + Phosphate in the cytosol. Pyrimidine phosphatase (EC 3.1.3.-), no gene assigned.
- ATP + GTP => AMP + Guanosine 3'-diphosphate 5'-triphosphate + H+ in the cytosol. GTP diphosphokinase (EC 2.7.6.5), encoded by WP_093362309.1.
- Guanosine 3'-diphosphate 5'-triphosphate + H2O => GTP + Diphosphate in the cytosol. Guanosine 3'-diphosphate 5'-triphosphate 3'-diphosphatase (EC 3.1.7.2), encoded by WP_093362309.1.
- 4-Methyl-5-(2-hydroxyethyl)-thiazole + ATP => 4-Methyl-5-(2-phosphoethyl)-thiazole + ADP + H+ in the cytosol. Hydroxyethylthiazole kinase (EC 2.7.1.50), encoded by WP_093359645.1.
- 2-Methyl-4-amino-5-hydroxymethylpyrimidine diphosphate + 4-Methyl-5-(2-phosphoethyl)-thiazole + H+ => Diphosphate + Thiamin monophosphate in the cytosol. Thiamine-phosphate diphosphorylase (EC 2.5.1.3), encoded by WP_093359644.1.
- ATP + Thiamin monophosphate => ADP + Thiamine diphosphate in the cytosol. Thiamine-phosphate kinase (EC 2.7.4.16), no gene assigned.
- 4-Amino-5-hydroxymethyl-2-methylpyrimidine + ATP => 4-Amino-2-methyl-5-phosphomethylpyrimidine + ADP + H+ in the cytosol. Hydroxymethylpyrimidine kinase (ATP) (EC 2.7.1.49), encoded by WP_093359643.1 or WP_093359644.1.
- 4-Amino-2-methyl-5-phosphomethylpyrimidine + ATP => 2-Methyl-4-amino-5-hydroxymethylpyrimidine diphosphate + ADP in the cytosol. Phosphomethylpyrimidine kinase (EC 2.7.4.7), encoded by WP_093359643.1 or WP_093359644.1.
- Chorismate <=> Isochorismate in the cytosol. Isochorismate synthase (EC 5.4.4.2), no gene assigned.
- H+ + Octanoyl-ACP (n-C8:0ACP) => Acyl carrier protein + Octanoate (protein bound) in the cytosol. Lipoyl(octanoyl) transferase, encoded by WP_093362063.1.
- 3-Methyl-2-oxobutanoate + H2O + 5,10-Methylenetetrahydrofolate => 2-Dehydropantoate + 5,6,7,8-Tetrahydrofolate in the cytosol. 3-methyl-2-oxobutanoate hydroxymethyltransferase (EC 2.1.2.11), no gene assigned.
- 2-Dehydropantoate + H+ + Nicotinamide adenine dinucleotide phosphate - reduced => Nicotinamide adenine dinucleotide phosphate + (R)-Pantoate in the cytosol. 2-dehydropantoate 2-reductase (EC 1.1.1.169), encoded by WP_093362051.1.
- Beta-Alanine + ATP + (R)-Pantoate => AMP + H+ + (R)-Pantothenate + Diphosphate in the cytosol. Pantothenate synthase (EC 6.3.2.1), encoded by WP_093361978.1.
- ATP + (R)-Pantothenate => D-4'-Phosphopantothenate + ADP + H+ in the cytosol. Pantothenate kinase (EC 2.7.1.33), encoded by WP_093358791.1.
- D-4'-Phosphopantothenate + CTP + L-Cysteine => N-((R)-4-Phosphopantothenoyl)-L-cysteine + CMP + H+ + Diphosphate in the cytosol. Phosphopantothenate-cysteine ligase (EC 6.3.2.5), encoded by WP_093360473.1.
- N-((R)-4-Phosphopantothenoyl)-L-cysteine + H+ => CO2 + Pantetheine 4'-phosphate in the cytosol. Phosphopantothenoylcysteine decarboxylase (EC 4.1.1.36), encoded by WP_093360473.1.
- ATP + H+ + Pantetheine 4'-phosphate => Dephospho-CoA + Diphosphate in the cytosol. Pantetheine-phosphate adenylyltransferase (EC 2.7.7.3), encoded by WP_093359141.1.
- ATP + Dephospho-CoA => ADP + Coenzyme A + H+ in the cytosol. Dephospho-CoA kinase (EC 2.7.1.24), encoded by WP_093361549.1.
- H2O + Nicotinamide adenine dinucleotide => AMP + 2 H+ + NMN in the cytosol. NAD diphosphatase (EC 3.6.1.9), encoded by WP_093361006.1 or WP_093362883.1.
- ATP + Nicotinamide adenine dinucleotide => ADP + H+ + Nicotinamide adenine dinucleotide phosphate in the cytosol. NAD kinase (EC 2.7.1.23), encoded by WP_093362847.1.
- ATP + Deamino-NAD+ + Ammonium => AMP + H+ + Nicotinamide adenine dinucleotide + Diphosphate in the cytosol. NAD synthase (nh3) (EC 6.3.1.5), encoded by WP_093359654.1.
- H2O + Nicotinamide => Nicotinate + Ammonium in the cytosol. Nicotinamidase (EC 3.5.1.19), encoded by WP_093361296.1 or WP_093362194.1.
- ATP + H2O + Nicotinate + 5-Phospho-alpha-D-ribose 1-diphosphate => ADP + Nicotinate D-ribonucleotide + Phosphate + Diphosphate in the cytosol. Nicotinic acid mononucleotide pyrophosphorylase (EC 6.3.4.21), encoded by WP_093362193.1.
- ATP + Pyridoxal => ADP + H+ + Pyridoxal 5'-phosphate in the cytosol. Pyridoxal kinase (EC 2.7.1.35), no gene assigned.
- 2-Succinyl-6-hydroxy-2,4-cyclohexadiene-1-carboxylate => H2O + O-Succinylbenzoate in the cytosol. O-succinylbenzoate-CoA synthase (EC 4.2.1.113), encoded by WP_093360361.1.
- ATP + Coenzyme A + O-Succinylbenzoate => AMP + Diphosphate + O-Succinylbenzoyl-CoA in the cytosol. O-succinylbenzoate-CoA ligase (EC 6.2.1.26), encoded by WP_093360302.1.
- H+ + O-Succinylbenzoyl-CoA => 1,4-dihydroxy-2-napthoyl-CoA + H2O in the cytosol. 1,4-dihydroxy-2-napthoyl-CoA synthase, no gene assigned.
- 1,4-dihydroxy-2-napthoyl-CoA + H2O => Coenzyme A + 1,4-Dihydroxy-2-naphthoate + H+ in the cytosol. 1,4-dihydroxy-2-napthoyl-CoA thioesterase, encoded by WP_093361967.1.

Genes: WP_093360515.1, WP_093359254.1, WP_093362848.1, WP_093362722.1, WP_093358571.1, WP_093361000.1, WP_093359115.1, WP_093359370.1, WP_093358442.1, WP_093358444.1, WP_093358446.1, WP_093361918.1, WP_093359114.1, WP_093359979.1, WP_093361541.1, WP_093363044.1, WP_093362876.1, WP_093361195.1, WP_093361308.1, WP_093362131.1, WP_093361967.1, WP_093362047.1, WP_093362211.1, WP_093362048.1, WP_093361420.1, WP_093361862.1, WP_093360754.1, WP_093362306.1, WP_007803450.1, WP_093359819.1, WP_093361613.1, WP_093362177.1, WP_093362867.1, WP_093361453.1, WP_093361479.1, WP_093361549.1, WP_093362051.1, WP_093360889.1, WP_093359920.1, WP_093360742.1, WP_093359645.1, WP_093362123.1, WP_093361466.1, WP_093363062.1, WP_093362504.1, WP_093358868.1, WP_093359787.1, WP_093362309.1, WP_093359402.1, WP_093359647.1, WP_093359469.1, WP_093360709.1, WP_093360636.1, WP_093362084.1, WP_093361887.1, WP_093360511.1, WP_093363040.1, WP_093359643.1, WP_093359644.1, WP_093362353.1, WP_093360032.1, WP_093360033.1, WP_093362290.1, WP_093362063.1, WP_093359282.1, WP_093359174.1, WP_093358931.1, WP_093361875.1, WP_093361890.1, WP_093361923.1, WP_093361006.1, WP_093362883.1, WP_093362847.1, WP_093359654.1, WP_093362193.1, WP_093361296.1, WP_093362194.1, WP_093362721.1, WP_093361978.1, WP_093359099.1, WP_093361645.1, WP_093359068.1, WP_093361590.1, WP_093358791.1, WP_093359221.1, WP_093360473.1, WP_093359071.1, WP_093361546.1, WP_093359141.1, WP_093360868.1, WP_093361309.1, WP_093358266.1, WP_093360621.1, WP_093360624.1, WP_093360625.1, WP_093360628.1, WP_093359695.1, WP_093362128.1, WP_093358669.1, WP_093359702.1, WP_093360302.1, WP_093360361.1, WP_093360887.1, WP_093361381.1, WP_093363041.1

Subsystem: Cofactor and Prosthetic Group Biosynthesis